Organism: Tsukamurella spumae. Proteins placed by automatic annotation (unreviewed entries).

Member: molybdopterin molybdotransferase (EC 2.10.1.1). Genes: HF999_03340 (A0A846WZF6), HF999_08815 (A0A846X3M5)
  adenylyl-molybdopterin + molybdate = Mo-molybdopterin + AMP + H(+) [RHEA:35047]
Member: GTP 3',8-cyclase (EC 4.1.99.22). Genes: moaA (HF999_20115, A0A846X7W6)
  GTP + AH2 + S-adenosyl-L-methionine = (8S)-3',8-cyclo-7,8-dihydroguanosine 5'-triphosphate + 5'-deoxyadenosine + L-methionine + A + H(+) [RHEA:49576]
Member: cyclic pyranopterin monophosphate synthase (EC 4.6.1.17). Genes: moaC (HF999_15250, A0A846X7I5)
  (8S)-3',8-cyclo-7,8-dihydroguanosine 5'-triphosphate = cyclic pyranopterin phosphate + diphosphate [RHEA:49580]
Other members. Genes: HF999_15245 (A0A846X5X7)

Pathway: molybdopterin biosynthesis (cofactor biosynthesis) in Tsukamurella spumae.
